Arginine and proline metabolism in Hydrogenophaga intermedia S1
Subsystem of EMBL GEMs Hydrogenophaga intermedia S1, a genome-scale metabolic model of Hydrogenophaga intermedia S1. It holds 26 reactions and 31 genes.
The model file names no subsystems; reactions are grouped by the subsystem or pathway that their identifiers have in BiGG, VMH, KEGG or MetaCyc, so a group may be only a fragment of its pathway.

1. Acetylornithine deacetylase (ACODA), EC 3.5.1.16
   N2-Acetyl-L-ornithine + H2O -> Acetate + Ornithine  (cytosol)

2. Ornithine carbamoyltransferase (OCBT), EC 2.1.3.3
   Carbamoyl phosphate + Ornithine <-> L-Citrulline + H+ + Phosphate  (cytosol)
   Genes: WP_009518490.1 or WP_035620196.1

3. Argininosuccinate synthase (ARGSS), EC 6.3.4.5
   L-Aspartate + ATP + L-Citrulline -> AMP + N(omega)-(L-Arginino)succinate + H+ + Diphosphate  (cytosol)
   Genes: WP_009517997.1

4. Argininosuccinate lyase (ARGSL), EC 4.3.2.1
   N(omega)-(L-Arginino)succinate <-> L-Arginine + Fumarate  (cytosol)
   Genes: WP_009517415.1 or WP_009517997.1

5. Arginine decarboxylase (ARGDC), EC 4.1.1.19
   L-Arginine + H+ -> Agmatine + CO2  (cytosol)
   Genes: WP_009520291.1

6. Agmatinase (AGMT), EC 3.5.3.11
   Agmatine + H2O -> Putrescine + Urea  (cytosol)
   Genes: WP_009515155.1

7. Putrescine Transaminase (PTRCTA), EC 2.6.1.82
   2-Oxoglutarate + Putrescine -> 4-Aminobutanal + L-Glutamate  (cytosol)

8. Aminobutyraldehyde dehydrogenase (ABUTD), EC 1.2.1.3
   4-Aminobutanal + H2O + NAD+ -> 4-Aminobutanoate + 2 H+ + NADH  (cytosol)
   Genes: WP_009517985.1 or WP_009519219.1

9. 4-aminobutyrate transaminase (ABTA), EC 2.6.1.19
   4-Aminobutanoate + 2-Oxoglutarate -> L-Glutamate + Succinic semialdehyde  (cytosol)
   Genes: WP_009515142.1 or WP_009515205.1 or WP_009518489.1 or WP_009520472.1

10. N-acetylglutamate synthase (ACGS), EC 2.3.1.1
   Acetyl-CoA + L-Glutamate -> N-Acetyl-L-glutamate + CoA + H+  (cytosol)
   Genes: WP_009516498.1 or WP_009519157.1

11. Acetylglutamate kinase (ACGK), EC 2.7.2.8
   N-Acetyl-L-glutamate + ATP -> N-Acetyl-L-glutamyl 5-phosphate + ADP  (cytosol)
   Genes: WP_009519703.1

12. N-acetyl-g-glutamyl-phosphate reductase (AGPR), EC 1.2.1.38
   N-Acetyl-L-glutamate 5-semialdehyde + NADP+ + Phosphate <-> N-Acetyl-L-glutamyl 5-phosphate + H+ + NADPH  (cytosol)
   Genes: WP_009520698.1

13. Acetylornithine transaminase (ACOTA), EC 2.6.1.11
   N2-Acetyl-L-ornithine + 2-Oxoglutarate <-> N-Acetyl-L-glutamate 5-semialdehyde + L-Glutamate  (cytosol)
   Genes: WP_009515205.1 or WP_009518489.1

14. Glutamate 5-kinase (GLU5K), EC 2.7.2.11
   ATP + L-Glutamate -> ADP + L-Glutamate 5-phosphate  (cytosol)
   Genes: WP_009516511.1

15. Glutamate-5-semialdehyde dehydrogenase (G5SD), EC 1.2.1.41
   L-Glutamate 5-phosphate + H+ + NADPH -> L-Glutamate 5-semialdehyde + NADP+ + Phosphate  (cytosol)
   Genes: WP_009517483.1

16. L-glutamate 5-semialdehyde dehydratase (spontaneous) (G5SADs)
   L-Glutamate 5-semialdehyde -> 1-Pyrroline-5-carboxylate + H+ + H2O  (cytosol)
   Genes: none (spontaneous)

17. 1-pyrroline-5-carboxylate dehydrogenase (P5CD), EC 1.5.1.12
   1-Pyrroline-5-carboxylate + 2 H2O + NAD+ -> L-Glutamate + H+ + NADH  (cytosol)
   Genes: WP_009519756.1 or WP_009519824.1

18. Pyrroline-5-carboxylate reductase (P5CR), EC 1.5.1.2
   1-Pyrroline-5-carboxylate + 2 H+ + NADPH -> NADP+ + L-Proline  (cytosol)
   Genes: WP_009514951.1

19. Proline dehydrogenase (PROD2), EC 1.5.99.8
   FAD + L-Proline -> 1-Pyrroline-5-carboxylate + FADH2 + H+  (cytosol)
   Genes: WP_009519756.1 or WP_009519824.1

20. Gamma-hydroxybutyrate dehydrogenase (NADH) (GHBDHx), EC 1.1.1.61
   H+ + NADH + Succinic semialdehyde <-> Gamma-hydroxybutyrate + NAD+  (cytosol)
   Genes: WP_050980630.1

21. Succinate-semialdehyde dehydrogenase (NAD) (SSALx), EC 1.2.1.24
   H2O + NAD+ + Succinic semialdehyde -> 2 H+ + NADH + Succinate  (cytosol)
   Genes: WP_009518936.1 or WP_035624435.1 or WP_081921883.1

22. Succinate-semialdehyde dehydrogenase (NADP) (SSALy), EC 1.2.1.79
   H2O + NADP+ + Succinic semialdehyde -> 2 H+ + NADPH + Succinate  (cytosol)
   Genes: WP_009518936.1 or WP_009519471.1 or WP_035624435.1

23. Ornithine cyclodeaminase (ORNCD), EC 4.3.1.12
   Ornithine -> Ammonium + L-Proline  (cytosol)
   Genes: WP_009515023.1

24. Ornithine transaminase (ORNTA), EC 2.6.1.13
   2-Oxoglutarate + Ornithine -> L-Glutamate + L-Glutamate 5-semialdehyde  (cytosol)
   Genes: WP_009515205.1

25. Aminopeptidase (pro-gly) (AMPTASEPG)
   H2O + L-Prolinylglycine -> Glycine + L-Proline  (cytosol)
   Genes: WP_009519149.1 or WP_035621918.1

26. Carbamoyl-phosphate synthase (glutamine-hydrolysing) (CBPS), EC 6.3.5.5
   2 ATP + L-Glutamine + H2O + Bicarbonate -> 2 ADP + Carbamoyl phosphate + L-Glutamate + 2 H+ + Phosphate  (cytosol)
   Genes: WP_035620600.1 or WP_035620665.1 or (WP_035620600.1 and WP_035620665.1)

Genes: WP_009515142.1, WP_009515205.1, WP_009518489.1, WP_009520472.1, WP_009517985.1, WP_009519219.1, WP_009519703.1, WP_009516498.1, WP_009519157.1, WP_009515155.1, WP_009520698.1, WP_009519149.1, WP_035621918.1, WP_009520291.1, WP_009517415.1, WP_009517997.1, WP_035620600.1, WP_035620665.1, WP_009517483.1, WP_050980630.1, WP_009516511.1, WP_009518490.1, WP_035620196.1, WP_009515023.1, WP_009519756.1, WP_009519824.1, WP_009514951.1, WP_009518936.1, WP_035624435.1, WP_081921883.1, WP_009519471.1